Organism: Denitrovibrio acetiphilus DSM 12809, genome GCF_000025725.1 (Deferribacterota); 6 of 7 orthologous groups of one pathway present.

- NqrA, Na+-transporting NADH:ubiquinone oxidoreductase, subunit NqrA (COG1726; EC 7.2.1.1): DACET_RS10185 (WP_013011289.1, 439 aa)
  a ubiquinone + n Na(+)(in) + NADH + H(+) = a ubiquinol + n Na(+)(out) + NAD(+)
- NqrB, Na+-transporting NADH:ubiquinone oxidoreductase, subunit NqrB (COG1805; EC 7.2.1.1): DACET_RS10180 (WP_013011288.1, 395 aa)
  a ubiquinone + n Na(+)(in) + NADH + H(+) = a ubiquinol + n Na(+)(out) + NAD(+)
- NqrC, Na+-transporting NADH:ubiquinone oxidoreductase, subunit NqrC (COG2869; EC 7.2.1.1): DACET_RS10175 (WP_013011287.1, 252 aa)
  a ubiquinone + n Na(+)(in) + NADH + H(+) = a ubiquinol + n Na(+)(out) + NAD(+)
- NqrD, Na+-transporting NADH:ubiquinone oxidoreductase, subunit NqrD (COG1347; EC 7.2.1.1): DACET_RS10170 (WP_013011286.1, 204 aa)
  a ubiquinone + n Na(+)(in) + NADH + H(+) = a ubiquinol + n Na(+)(out) + NAD(+)
- NqrE, Na+-transporting NADH:ubiquinone oxidoreductase, subunit NqrE (COG2209; EC 7.2.1.1): DACET_RS10165 (WP_013011285.1, 203 aa)
  a ubiquinone + n Na(+)(in) + NADH + H(+) = a ubiquinol + n Na(+)(out) + NAD(+)
- NqrF, Na+-transporting NADH:ubiquinone oxidoreductase, subunit NqrF (COG2871; EC 7.2.1.1): DACET_RS10160 (WP_013011284.1, 403 aa), DACET_RS14465 (WP_013012103.1, 560 aa)
  a ubiquinone + n Na(+)(in) + NADH + H(+) = a ubiquinol + n Na(+)(out) + NAD(+)
Not found in this genome: NqrM (COG2991)

Pathway or system: Na+-translocating NADH dehydrogenase.
